RNA processing > organelle machinery > RNA modification > C-to-U RNA editing > PPR-type RNA editing factor activities > RNA editing factor (CRR21)
Magnolia biondii, MapMan bin assignment (PLAZA 5.0)

Identifier: 16.11.3.3.4.44
Parent bin: RNA processing > organelle machinery > RNA modification > C-to-U RNA editing > PPR-type RNA editing factor activities

Genes assigned to this bin (1):
- MBI04_g08374_MAGBIO
